Photosynthesis > calvin cycle > ribulose-1,5-bisphosphat carboxylase/oxygenase (RuBisCo) activity > RuBisCo heterodimer
Chenopodium quinoa, MapMan bin assignment (PLAZA 5.0)

Identifier: 1.2.1.1
Parent bin: Photosynthesis > calvin cycle > ribulose-1,5-bisphosphat carboxylase/oxygenase (RuBisCo) activity
Child terms with annotated genes: Photosynthesis > calvin cycle > ribulose-1,5-bisphosphat carboxylase/oxygenase (RuBisCo) activity > RuBisCo heterodimer > small subunit (9)

Photosynthesis > calvin cycle > ribulose-1,5-bisphosphat carboxylase/oxygenase (RuBisCo) activity > RuBisCo heterodimer > small subunit (9):
LOC110720403, AUR62042566, LOC110700721, LOC110735075, LOC110728202, LOC110728206, LOC110720405, LOC110720402, LOC110728204
